(R)-pantothenate biosynthesis in Aquirufa rosea

Class: Cofactor biosynthesis. Proteins placed by automatic annotation (unreviewed entries).

Sub-pathway: (R)-pantoate from 3-methyl-2-oxobutanoate
Step 1 of 2: 3-methyl-2-oxobutanoate hydroxymethyltransferase (EC 2.1.2.11). Genes: panB (ESB04_11505, A0A4Q1BX61)
  (6R)-5,10-methylene-5,6,7,8-tetrahydrofolate + 3-methyl-2-oxobutanoate + H2O = 2-dehydropantoate + (6S)-5,6,7,8-tetrahydrofolate [RHEA:11824]

Sub-pathway: beta-alanine from L-aspartate
Step 1 of 1: aspartate 1-decarboxylase (EC 4.1.1.11). Genes: panD (ESB04_11510, A0A4Q1BX96)
  L-aspartate + H(+) = beta-alanine + CO2 [RHEA:19497]

Sub-pathway: (R)-pantothenate from (R)-pantoate and beta-alanine
Step 1 of 1: pantoate--beta-alanine ligase (AMP-forming) (EC 6.3.2.1). Genes: panC (ESB04_11500, A0A4Q1BXC3)
  (R)-pantoate + beta-alanine + ATP = (R)-pantothenate + AMP + diphosphate + H(+) [RHEA:10912]
